Phenylalanine metabolism in Levilactobacillus acidifarinae DSM 19394 = JCM 15949
Subsystem of Lactobacillus acidifarinae DSM 19394 (Tjmoutinho/Lactobacillus), a genome-scale metabolic model of Levilactobacillus acidifarinae DSM 19394 = JCM 15949. It holds 3 reactions and 4 genes.
The model file names no subsystems; reactions are grouped by the subsystem or pathway that their identifiers have in BiGG, VMH, KEGG or MetaCyc, so a group may be only a fragment of its pathway.

reaction | equation | compartment | EC | gene rule | PMID
rxn00171_c: acetaldehyde:NAD+ oxidoreductase (CoA-acetylating) | NAD + CoA + Acetaldehyde <-> NADH + Acetyl-CoA + H+ | cytosol | 1.2.1.10 | 1423715_._3_._peg_._987 or 1423715_._3_._peg_._988 | -
rxn04750_c: (S)-3-hydroxyacyl-CoA:NAD+ oxidoreductase | NAD + 4 H+ + (3S)-3-Hydroxyadipyl-CoA <-> NADH + 3-Oxoadipyl-CoA | cytosol | 1.1.1.157, 1.1.1.35 | 1423715_._3_._peg_._2610 or 1423715_._3_._peg_._2610 | -
rxn00493_c: L-Phenylalanine:2-oxoglutarate aminotransferase | 2-Oxoglutarate + L-Phenylalanine <-> L-Glutamate + Phenylpyruvate | cytosol | 2.6.1.1, 2.6.1.5, 2.6.1.57 | 1423715_._3_._peg_._533 | -